# ABC transporters - Delphinus delphis (saddleback dolphin)
KEGG pathway ddp02010
Organism: Delphinus delphis (saddleback dolphin) (Eukaryotes > Animals > Mammals > Artiodactyla)
Derived from the reference map by orthology, which does not show that the pathway is active here.
Class: Environmental Information Processing > Membrane transport

[Genes]
CFTR (132431159): (RefSeq) cystic fibrosis transmembrane conductance regulator [K05031; EC 5.6.1.6]
ABCC8 (132429129): ATP-binding cassette subfamily C (CFTR/MRP) member 8 [K05032]
ABCC9 (132433543): ATP-binding cassette subfamily C (CFTR/MRP) member 9 [K05033]
ABCA1 (132427189): ATP-binding cassette, subfamily A (ABC1), member 1 [K05641]
132437657: ATP-binding cassette, subfamily A (ABC1), member 3 [K05643]
ABCA3 (132437930): ATP-binding cassette, subfamily A (ABC1), member 3 [K05643]
ABCA4 (132421248): ATP-binding cassette, subfamily A (ABC1), member 4 [K05644]
ABCA7 (138414013): ATP-binding cassette, subfamily A (ABC1), member 7 [K05645]
ABCA12 (132428388): ATP-binding cassette, subfamily A (ABC1), member 12 [K05646]
ABCA5 (132415190): ATP-binding cassette, subfamily A (ABC1), member 5 [K05648]
TAP1 (132432106): (RefSeq) antigen peptide transporter 1 [K05653; EC 7.4.2.14]
TAP2 (132432108): (RefSeq) antigen peptide transporter 2 [K05654; EC 7.4.2.14]
ABCB8 (132431300): ATP-binding cassette, subfamily B (MDR/TAP), member 8 [K05655]
ABCB10 (132440071): ATP-binding cassette, subfamily B (MDR/TAP), member 10 [K05657]
132430971: ATP-dependent translocase ABCB1 isoform X1 [K05658; EC 7.6.2.2]
132430972: phosphatidylcholine translocator ABCB4 isoform X1 [K05659; EC 7.6.2.2]
ABCB5 (132430626): ATP-binding cassette, subfamily B (MDR/TAP), member 5 [K05660]
ABCB6 (132428354): ATP-binding cassette, subfamily B (MDR/TAP), member 6 [K05661]
ABCB7 (132418451): ATP-binding cassette, subfamily B (MDR/TAP), member 7 [K05662]
ABCB11 (132428581): ATP-binding cassette, subfamily B (MDR/TAP), member 11 [K05664]
ABCC1 (132438032): (RefSeq) multidrug resistance-associated protein 1 [K05665; EC 7.6.2.3]
ABCC2 (132439711): ATP-binding cassette, subfamily C (CFTR/MRP), member 2 [K05666]
ABCC3 (132414774): ATP-binding cassette, subfamily C (CFTR/MRP), member 3 [K05667]
ABCC5 (132424886): ATP-binding cassette, subfamily C (CFTR/MRP), member 5 [K05668]
ABCC6 (132438033): ATP-binding cassette, subfamily C (CFTR/MRP), member 6 [K05669]
132424011: ATP-binding cassette, subfamily C (CFTR/MRP), member 13 [K05670]
132415813: ATP-binding cassette, subfamily C (CFTR/MRP), member 12 [K05672]
132413627: ATP-binding cassette sub-family C member 4-like [K05673]
ABCC10 (132431980): ATP-binding cassette, subfamily C (CFTR/MRP), member 10 [K05674]
ABCD2 (132434492): (RefSeq) ATP-binding cassette sub-family D member 2 isoform X1 [K05676; EC 7.6.2.4]
ABCD3 (132434232): (RefSeq) ATP-binding cassette sub-family D member 3 [K05677; EC 7.6.2.4]
ABCD4 (132420122): (RefSeq) lysosomal cobalamin transporter ABCD4 isoform X1 [K05678; EC 7.6.2.8]
ABCG1 (132424536): ATP-binding cassette, subfamily G (WHITE), member 1 [K05679]
ABCG4 (132428943): ATP-binding cassette, subfamily G (WHITE), member 4 [K05680]
ABCG2 (132425726): ATP-binding cassette, subfamily G (WHITE), member 2 [K05681]
ABCG5 (132434942): ATP-binding cassette, subfamily G (WHITE), member 5 (sterolin 1) [K05683]
ABCG8 (132434941): ATP-binding cassette, subfamily G (WHITE), member 8 (sterolin 2) [K05684]
DEFB1 (132417477): beta-defensin 1 [K23125]
